One subsystem of Roseitalea-porphyridii (paromita98/RECONSTRUCTION-OF-GENOME-SCALE-METABOLIC-MODEL), a genome-scale metabolic model of Roseitalea porphyridii: 3 reactions and 1 gene.

- 2 H2O2 → 2 H2O + O2 in the cytosol. hydrogen-peroxide:hydrogen-peroxide oxidoreductase (EC 1.11.1.6, 1.11.1.21), encoded by NZ_CP036532_1_1251777_1249612.
- H2O2 + Methanol → 2 H2O + Formaldehyde in the cytosol. methanol:hydrogen-peroxide oxidoreductase (EC 1.11.1.6, 1.11.1.21), encoded by NZ_CP036532_1_1251777_1249612.
- 4 O2 + 2 3-Hydroxyanthranilate → 2 H+ + 2 H2O2 + 2 O2- + Cinnavalininate in the cytosol. Hydorogen-peroxide:hydrogen-peroxide oxidoreductase (EC 1.11.1.6, 1.11.1.21), encoded by NZ_CP036532_1_1251777_1249612.

Subsystem: PWY2